Organism: Trifolium pratense
Source: PlantRegMap (part 2 of 2)
Method: promoter scan with the factor's binding motif, no further support

Genes with the motif in their promoter, continued:
Tp57577_TGAC_v2_gene21175, Tp57577_TGAC_v2_gene30730, Tp57577_TGAC_v2_gene21093, Tp57577_TGAC_v2_gene17244, Tp57577_TGAC_v2_gene1518, Tp57577_TGAC_v2_gene1735, Tp57577_TGAC_v2_gene206, Tp57577_TGAC_v2_gene5811, Tp57577_TGAC_v2_gene40323, Tp57577_TGAC_v2_gene7790, Tp57577_TGAC_v2_gene37508, Tp57577_TGAC_v2_gene32158, Tp57577_TGAC_v2_gene859, Tp57577_TGAC_v2_gene29299, Tp57577_TGAC_v2_gene31610, Tp57577_TGAC_v2_gene14375, Tp57577_TGAC_v2_gene37378, Tp57577_TGAC_v2_gene38101, Tp57577_TGAC_v2_gene35578, Tp57577_TGAC_v2_gene4681, Tp57577_TGAC_v2_gene5477, Tp57577_TGAC_v2_gene11475, Tp57577_TGAC_v2_gene11593, Tp57577_TGAC_v2_gene15626, Tp57577_TGAC_v2_gene8989,
Tp57577_TGAC_v2_gene16526, Tp57577_TGAC_v2_gene14217, Tp57577_TGAC_v2_gene15364, Tp57577_TGAC_v2_gene30100, Tp57577_TGAC_v2_gene37024, Tp57577_TGAC_v2_gene11519, Tp57577_TGAC_v2_gene11323, Tp57577_TGAC_v2_gene16810, Tp57577_TGAC_v2_gene33232, Tp57577_TGAC_v2_gene29301, Tp57577_TGAC_v2_gene11349, Tp57577_TGAC_v2_gene21644, Tp57577_TGAC_v2_gene28764, Tp57577_TGAC_v2_gene5040, Tp57577_TGAC_v2_gene27691, Tp57577_TGAC_v2_gene14380, Tp57577_TGAC_v2_gene37087, Tp57577_TGAC_v2_gene20195, Tp57577_TGAC_v2_gene30162, Tp57577_TGAC_v2_gene6267, Tp57577_TGAC_v2_gene19022, Tp57577_TGAC_v2_gene18916, Tp57577_TGAC_v2_gene30798, Tp57577_TGAC_v2_gene13118, Tp57577_TGAC_v2_gene9554,
Tp57577_TGAC_v2_gene15024, Tp57577_TGAC_v2_gene27651, Tp57577_TGAC_v2_gene38957, Tp57577_TGAC_v2_gene19763, Tp57577_TGAC_v2_gene37990, Tp57577_TGAC_v2_gene15088, Tp57577_TGAC_v2_gene23392, Tp57577_TGAC_v2_gene5068, Tp57577_TGAC_v2_gene17463, Tp57577_TGAC_v2_gene3280, Tp57577_TGAC_v2_gene32174, Tp57577_TGAC_v2_gene25684, Tp57577_TGAC_v2_gene14204, Tp57577_TGAC_v2_gene2724, Tp57577_TGAC_v2_gene8975, Tp57577_TGAC_v2_gene4776, Tp57577_TGAC_v2_gene3136, Tp57577_TGAC_v2_gene12162, Tp57577_TGAC_v2_gene18154, Tp57577_TGAC_v2_gene9129, Tp57577_TGAC_v2_gene25554, Tp57577_TGAC_v2_gene4501, Tp57577_TGAC_v2_gene19036, Tp57577_TGAC_v2_gene21265, Tp57577_TGAC_v2_gene2011,
Tp57577_TGAC_v2_gene27738, Tp57577_TGAC_v2_gene22774, Tp57577_TGAC_v2_gene17572, Tp57577_TGAC_v2_gene9375, Tp57577_TGAC_v2_gene32178, Tp57577_TGAC_v2_gene10653, Tp57577_TGAC_v2_gene24911, Tp57577_TGAC_v2_gene7098, Tp57577_TGAC_v2_gene13926, Tp57577_TGAC_v2_gene4074, Tp57577_TGAC_v2_gene9096, Tp57577_TGAC_v2_gene9397, Tp57577_TGAC_v2_gene18407, Tp57577_TGAC_v2_gene20851, Tp57577_TGAC_v2_gene12904, Tp57577_TGAC_v2_gene27979, Tp57577_TGAC_v2_gene28249, Tp57577_TGAC_v2_gene14205, Tp57577_TGAC_v2_gene32647, Tp57577_TGAC_v2_gene12057, Tp57577_TGAC_v2_gene15421, Tp57577_TGAC_v2_gene16108, Tp57577_TGAC_v2_gene39327, Tp57577_TGAC_v2_gene6217, Tp57577_TGAC_v2_gene34666,
Tp57577_TGAC_v2_gene26042, Tp57577_TGAC_v2_gene8554, Tp57577_TGAC_v2_gene30165, Tp57577_TGAC_v2_gene40683, Tp57577_TGAC_v2_gene39233, Tp57577_TGAC_v2_gene15997, Tp57577_TGAC_v2_gene2908, Tp57577_TGAC_v2_gene40763, Tp57577_TGAC_v2_gene30226, Tp57577_TGAC_v2_gene12187, Tp57577_TGAC_v2_gene18261, Tp57577_TGAC_v2_gene21682, Tp57577_TGAC_v2_gene2903, Tp57577_TGAC_v2_gene3915, Tp57577_TGAC_v2_gene24058, Tp57577_TGAC_v2_gene18851, Tp57577_TGAC_v2_gene33981, Tp57577_TGAC_v2_gene36800, Tp57577_TGAC_v2_gene20124, Tp57577_TGAC_v2_gene31503, Tp57577_TGAC_v2_gene9756, Tp57577_TGAC_v2_gene22825, Tp57577_TGAC_v2_gene36004, Tp57577_TGAC_v2_gene28745, Tp57577_TGAC_v2_gene17532,
Tp57577_TGAC_v2_gene16400, Tp57577_TGAC_v2_gene308, Tp57577_TGAC_v2_gene2182, Tp57577_TGAC_v2_gene18235, Tp57577_TGAC_v2_gene10509, Tp57577_TGAC_v2_gene1699, Tp57577_TGAC_v2_gene24866, Tp57577_TGAC_v2_gene3357, Tp57577_TGAC_v2_gene36675, Tp57577_TGAC_v2_gene21067, Tp57577_TGAC_v2_gene980, Tp57577_TGAC_v2_gene14246, Tp57577_TGAC_v2_gene38381, Tp57577_TGAC_v2_gene25935, Tp57577_TGAC_v2_gene38505, Tp57577_TGAC_v2_gene29406, Tp57577_TGAC_v2_gene39696, Tp57577_TGAC_v2_gene23758, Tp57577_TGAC_v2_gene15256, Tp57577_TGAC_v2_gene27478, Tp57577_TGAC_v2_gene24515, Tp57577_TGAC_v2_gene2274, Tp57577_TGAC_v2_gene14817, Tp57577_TGAC_v2_gene12296, Tp57577_TGAC_v2_gene16101,
Tp57577_TGAC_v2_gene27658, Tp57577_TGAC_v2_gene34928, Tp57577_TGAC_v2_gene22472, Tp57577_TGAC_v2_gene38277, Tp57577_TGAC_v2_gene2042, Tp57577_TGAC_v2_gene21413, Tp57577_TGAC_v2_gene28728, Tp57577_TGAC_v2_gene17984, Tp57577_TGAC_v2_gene10595, Tp57577_TGAC_v2_gene9154, Tp57577_TGAC_v2_gene2632, Tp57577_TGAC_v2_gene22205, Tp57577_TGAC_v2_gene16550, Tp57577_TGAC_v2_gene9726, Tp57577_TGAC_v2_gene31051, Tp57577_TGAC_v2_gene1542, Tp57577_TGAC_v2_gene15488, Tp57577_TGAC_v2_gene13476, Tp57577_TGAC_v2_gene14634, Tp57577_TGAC_v2_gene31846, Tp57577_TGAC_v2_gene28736, Tp57577_TGAC_v2_gene33682, Tp57577_TGAC_v2_gene22569, Tp57577_TGAC_v2_gene26646, Tp57577_TGAC_v2_gene36455,
Tp57577_TGAC_v2_gene12600, Tp57577_TGAC_v2_gene10635, Tp57577_TGAC_v2_gene23216, Tp57577_TGAC_v2_gene32171, Tp57577_TGAC_v2_gene19748, Tp57577_TGAC_v2_gene31935, Tp57577_TGAC_v2_gene1781, Tp57577_TGAC_v2_gene32725, Tp57577_TGAC_v2_gene17113, Tp57577_TGAC_v2_gene36324, Tp57577_TGAC_v2_gene24916, Tp57577_TGAC_v2_gene9531, Tp57577_TGAC_v2_gene2677, Tp57577_TGAC_v2_gene31097, Tp57577_TGAC_v2_gene36008, Tp57577_TGAC_v2_gene31124, Tp57577_TGAC_v2_gene27512, Tp57577_TGAC_v2_gene141, Tp57577_TGAC_v2_gene20033, Tp57577_TGAC_v2_gene21469, Tp57577_TGAC_v2_gene12212, Tp57577_TGAC_v2_gene20566, Tp57577_TGAC_v2_gene25688, Tp57577_TGAC_v2_gene10207, Tp57577_TGAC_v2_gene12532,
Tp57577_TGAC_v2_gene31796, Tp57577_TGAC_v2_gene37393, Tp57577_TGAC_v2_gene40765, Tp57577_TGAC_v2_gene33099, Tp57577_TGAC_v2_gene22512, Tp57577_TGAC_v2_gene11130, Tp57577_TGAC_v2_gene35334, Tp57577_TGAC_v2_gene18525, Tp57577_TGAC_v2_gene15175, Tp57577_TGAC_v2_gene16589, Tp57577_TGAC_v2_gene10968, Tp57577_TGAC_v2_gene1101, Tp57577_TGAC_v2_gene15592, Tp57577_TGAC_v2_gene13953, Tp57577_TGAC_v2_gene10288, Tp57577_TGAC_v2_gene31031, Tp57577_TGAC_v2_gene29500, Tp57577_TGAC_v2_gene11661, Tp57577_TGAC_v2_gene5252, Tp57577_TGAC_v2_gene39948, Tp57577_TGAC_v2_gene23927, Tp57577_TGAC_v2_gene12186, Tp57577_TGAC_v2_gene15683, Tp57577_TGAC_v2_gene39124, Tp57577_TGAC_v2_gene122,
Tp57577_TGAC_v2_gene2969, Tp57577_TGAC_v2_gene35440, Tp57577_TGAC_v2_gene26609, Tp57577_TGAC_v2_gene22897, Tp57577_TGAC_v2_gene21943, Tp57577_TGAC_v2_gene33639, Tp57577_TGAC_v2_gene37519, Tp57577_TGAC_v2_gene16912, Tp57577_TGAC_v2_gene34075, Tp57577_TGAC_v2_gene33075, Tp57577_TGAC_v2_gene39672, Tp57577_TGAC_v2_gene40120, Tp57577_TGAC_v2_gene14379, Tp57577_TGAC_v2_gene13415, Tp57577_TGAC_v2_gene12609, Tp57577_TGAC_v2_gene13876, Tp57577_TGAC_v2_gene7433, Tp57577_TGAC_v2_gene23605, Tp57577_TGAC_v2_gene19340, Tp57577_TGAC_v2_gene15555, Tp57577_TGAC_v2_gene6351, Tp57577_TGAC_v2_gene26608, Tp57577_TGAC_v2_gene27790, Tp57577_TGAC_v2_gene18125, Tp57577_TGAC_v2_gene36098,
Tp57577_TGAC_v2_gene16691, Tp57577_TGAC_v2_gene8939, Tp57577_TGAC_v2_gene38742, Tp57577_TGAC_v2_gene27148, Tp57577_TGAC_v2_gene1694, Tp57577_TGAC_v2_gene25089, Tp57577_TGAC_v2_gene22226, Tp57577_TGAC_v2_gene24931, Tp57577_TGAC_v2_gene23337, Tp57577_TGAC_v2_gene22992, Tp57577_TGAC_v2_gene33809, Tp57577_TGAC_v2_gene33166, Tp57577_TGAC_v2_gene33868, Tp57577_TGAC_v2_gene10866, Tp57577_TGAC_v2_gene23814, Tp57577_TGAC_v2_gene25953, Tp57577_TGAC_v2_gene27746, Tp57577_TGAC_v2_gene16065, Tp57577_TGAC_v2_gene13439, Tp57577_TGAC_v2_gene33193, Tp57577_TGAC_v2_gene19297, Tp57577_TGAC_v2_gene7267, Tp57577_TGAC_v2_gene39083, Tp57577_TGAC_v2_gene39730, Tp57577_TGAC_v2_gene27409,
Tp57577_TGAC_v2_gene16001, Tp57577_TGAC_v2_gene37406, Tp57577_TGAC_v2_gene28048, Tp57577_TGAC_v2_gene33431, Tp57577_TGAC_v2_gene37643, Tp57577_TGAC_v2_gene8333, Tp57577_TGAC_v2_gene8194, Tp57577_TGAC_v2_gene28079, Tp57577_TGAC_v2_gene19934, Tp57577_TGAC_v2_gene36767, Tp57577_TGAC_v2_gene1215, Tp57577_TGAC_v2_gene26856, Tp57577_TGAC_v2_gene38619, Tp57577_TGAC_v2_gene16532, Tp57577_TGAC_v2_gene24013, Tp57577_TGAC_v2_gene32626, Tp57577_TGAC_v2_gene17934, Tp57577_TGAC_v2_gene27316, Tp57577_TGAC_v2_gene9819, Tp57577_TGAC_v2_gene4149, Tp57577_TGAC_v2_gene7756, Tp57577_TGAC_v2_gene11736, Tp57577_TGAC_v2_gene11429, Tp57577_TGAC_v2_gene21149, Tp57577_TGAC_v2_gene9410,
Tp57577_TGAC_v2_gene20155, Tp57577_TGAC_v2_gene23490, Tp57577_TGAC_v2_gene23106, Tp57577_TGAC_v2_gene13444, Tp57577_TGAC_v2_gene19971, Tp57577_TGAC_v2_gene5139, Tp57577_TGAC_v2_gene4317, Tp57577_TGAC_v2_gene32069, Tp57577_TGAC_v2_gene27643, Tp57577_TGAC_v2_gene7992, Tp57577_TGAC_v2_gene7716, Tp57577_TGAC_v2_gene10627, Tp57577_TGAC_v2_gene30551, Tp57577_TGAC_v2_gene13451, Tp57577_TGAC_v2_gene67, Tp57577_TGAC_v2_gene35526, Tp57577_TGAC_v2_gene2973, Tp57577_TGAC_v2_gene36668, Tp57577_TGAC_v2_gene21381, Tp57577_TGAC_v2_gene23184, Tp57577_TGAC_v2_gene29641, Tp57577_TGAC_v2_gene33964, Tp57577_TGAC_v2_gene26998, Tp57577_TGAC_v2_gene8389, Tp57577_TGAC_v2_gene410,
Tp57577_TGAC_v2_gene20621, Tp57577_TGAC_v2_gene35299, Tp57577_TGAC_v2_gene15786, Tp57577_TGAC_v2_gene12812, Tp57577_TGAC_v2_gene24175, Tp57577_TGAC_v2_gene3536, Tp57577_TGAC_v2_gene11515, Tp57577_TGAC_v2_gene713, Tp57577_TGAC_v2_gene31133, Tp57577_TGAC_v2_gene20018, Tp57577_TGAC_v2_gene4640, Tp57577_TGAC_v2_gene3879, Tp57577_TGAC_v2_gene36289, Tp57577_TGAC_v2_gene27186, Tp57577_TGAC_v2_gene18010, Tp57577_TGAC_v2_gene25826, Tp57577_TGAC_v2_gene34486, Tp57577_TGAC_v2_gene30709, Tp57577_TGAC_v2_gene19638, Tp57577_TGAC_v2_gene27680, Tp57577_TGAC_v2_gene15373, Tp57577_TGAC_v2_gene1631, Tp57577_TGAC_v2_gene25546, Tp57577_TGAC_v2_gene22964, Tp57577_TGAC_v2_gene37502,
Tp57577_TGAC_v2_gene13051, Tp57577_TGAC_v2_gene14627, Tp57577_TGAC_v2_gene28000, Tp57577_TGAC_v2_gene33578, Tp57577_TGAC_v2_gene38044, Tp57577_TGAC_v2_gene7330, Tp57577_TGAC_v2_gene36127, Tp57577_TGAC_v2_gene5837, Tp57577_TGAC_v2_gene27497, Tp57577_TGAC_v2_gene24568, Tp57577_TGAC_v2_gene15381, Tp57577_TGAC_v2_gene30661, Tp57577_TGAC_v2_gene22856, Tp57577_TGAC_v2_gene37938, Tp57577_TGAC_v2_gene16094, Tp57577_TGAC_v2_gene39650, Tp57577_TGAC_v2_gene37679, Tp57577_TGAC_v2_gene16028, Tp57577_TGAC_v2_gene36318, Tp57577_TGAC_v2_gene21585, Tp57577_TGAC_v2_gene15580, Tp57577_TGAC_v2_gene20492, Tp57577_TGAC_v2_gene24972, Tp57577_TGAC_v2_gene12473, Tp57577_TGAC_v2_gene3684,
Tp57577_TGAC_v2_gene35353, Tp57577_TGAC_v2_gene32417, Tp57577_TGAC_v2_gene15121, Tp57577_TGAC_v2_gene8525, Tp57577_TGAC_v2_gene11814, Tp57577_TGAC_v2_gene24951, Tp57577_TGAC_v2_gene13592, Tp57577_TGAC_v2_gene11874, Tp57577_TGAC_v2_gene19717, Tp57577_TGAC_v2_gene22806, Tp57577_TGAC_v2_gene38246, Tp57577_TGAC_v2_gene20142, Tp57577_TGAC_v2_gene40838, Tp57577_TGAC_v2_gene6939, Tp57577_TGAC_v2_gene15953, Tp57577_TGAC_v2_gene39003, Tp57577_TGAC_v2_gene8947, Tp57577_TGAC_v2_gene23669, Tp57577_TGAC_v2_gene33055, Tp57577_TGAC_v2_gene31508, Tp57577_TGAC_v2_gene27564, Tp57577_TGAC_v2_gene29149, Tp57577_TGAC_v2_gene15731, Tp57577_TGAC_v2_gene1855, Tp57577_TGAC_v2_gene26404,
Tp57577_TGAC_v2_gene8135, Tp57577_TGAC_v2_gene19102, Tp57577_TGAC_v2_gene32564, Tp57577_TGAC_v2_gene34779, Tp57577_TGAC_v2_gene37147, Tp57577_TGAC_v2_gene26089, Tp57577_TGAC_v2_gene9296, Tp57577_TGAC_v2_gene19151, Tp57577_TGAC_v2_gene27694, Tp57577_TGAC_v2_gene15034, Tp57577_TGAC_v2_gene28553, Tp57577_TGAC_v2_gene12741, Tp57577_TGAC_v2_gene36697, Tp57577_TGAC_v2_gene40176, Tp57577_TGAC_v2_gene20888, Tp57577_TGAC_v2_gene33602, Tp57577_TGAC_v2_gene11717, Tp57577_TGAC_v2_gene23263, Tp57577_TGAC_v2_gene8165, Tp57577_TGAC_v2_gene13622, Tp57577_TGAC_v2_gene32999, Tp57577_TGAC_v2_gene23644, Tp57577_TGAC_v2_gene29023, Tp57577_TGAC_v2_gene39214, Tp57577_TGAC_v2_gene23443,
Tp57577_TGAC_v2_gene13951, Tp57577_TGAC_v2_gene28471, Tp57577_TGAC_v2_gene4789, Tp57577_TGAC_v2_gene28811, Tp57577_TGAC_v2_gene20319, Tp57577_TGAC_v2_gene9434, Tp57577_TGAC_v2_gene40329, Tp57577_TGAC_v2_gene19399, Tp57577_TGAC_v2_gene27791, Tp57577_TGAC_v2_gene20249, Tp57577_TGAC_v2_gene19419, Tp57577_TGAC_v2_gene32973, Tp57577_TGAC_v2_gene36979, Tp57577_TGAC_v2_gene13478, Tp57577_TGAC_v2_gene6614, Tp57577_TGAC_v2_gene21198, Tp57577_TGAC_v2_gene21434, Tp57577_TGAC_v2_gene14575, Tp57577_TGAC_v2_gene19154, Tp57577_TGAC_v2_gene8292, Tp57577_TGAC_v2_gene16292, Tp57577_TGAC_v2_gene12368, Tp57577_TGAC_v2_gene15341, Tp57577_TGAC_v2_gene2222, Tp57577_TGAC_v2_gene5407,
Tp57577_TGAC_v2_gene17663, Tp57577_TGAC_v2_gene16565, Tp57577_TGAC_v2_gene15193, Tp57577_TGAC_v2_gene15619, Tp57577_TGAC_v2_gene26262, Tp57577_TGAC_v2_gene23828, Tp57577_TGAC_v2_gene15349, Tp57577_TGAC_v2_gene5612, Tp57577_TGAC_v2_gene33413, Tp57577_TGAC_v2_gene21522, Tp57577_TGAC_v2_gene10915, Tp57577_TGAC_v2_gene7848, Tp57577_TGAC_v2_gene7983, Tp57577_TGAC_v2_gene12706, Tp57577_TGAC_v2_gene22287, Tp57577_TGAC_v2_gene31817, Tp57577_TGAC_v2_gene34340, Tp57577_TGAC_v2_gene377, Tp57577_TGAC_v2_gene13860, Tp57577_TGAC_v2_gene26022, Tp57577_TGAC_v2_gene35223, Tp57577_TGAC_v2_gene33174, Tp57577_TGAC_v2_gene38939, Tp57577_TGAC_v2_gene9116, Tp57577_TGAC_v2_gene25070,
Tp57577_TGAC_v2_gene31813, Tp57577_TGAC_v2_gene25401, Tp57577_TGAC_v2_gene40187, Tp57577_TGAC_v2_gene14438, Tp57577_TGAC_v2_gene22393, Tp57577_TGAC_v2_gene19440, Tp57577_TGAC_v2_gene32296, Tp57577_TGAC_v2_gene27621, Tp57577_TGAC_v2_gene37756, Tp57577_TGAC_v2_gene1250, Tp57577_TGAC_v2_gene19268, Tp57577_TGAC_v2_gene27799, Tp57577_TGAC_v2_gene27257, Tp57577_TGAC_v2_gene23514, Tp57577_TGAC_v2_gene17308, Tp57577_TGAC_v2_gene11366, Tp57577_TGAC_v2_gene10210, Tp57577_TGAC_v2_gene28212, Tp57577_TGAC_v2_gene4607, Tp57577_TGAC_v2_gene6857, Tp57577_TGAC_v2_gene34806, Tp57577_TGAC_v2_gene21386, Tp57577_TGAC_v2_gene14159, Tp57577_TGAC_v2_gene25301, Tp57577_TGAC_v2_gene28922,
Tp57577_TGAC_v2_gene15067, Tp57577_TGAC_v2_gene30791, Tp57577_TGAC_v2_gene9094, Tp57577_TGAC_v2_gene29804, Tp57577_TGAC_v2_gene11753, Tp57577_TGAC_v2_gene22057, Tp57577_TGAC_v2_gene25839, Tp57577_TGAC_v2_gene10296, Tp57577_TGAC_v2_gene22178, Tp57577_TGAC_v2_gene35206, Tp57577_TGAC_v2_gene10447, Tp57577_TGAC_v2_gene38688, Tp57577_TGAC_v2_gene32125, Tp57577_TGAC_v2_gene31163, Tp57577_TGAC_v2_gene18448, Tp57577_TGAC_v2_gene18079, Tp57577_TGAC_v2_gene17435, Tp57577_TGAC_v2_gene1290, Tp57577_TGAC_v2_gene27571, Tp57577_TGAC_v2_gene15528, Tp57577_TGAC_v2_gene30564, Tp57577_TGAC_v2_gene21190, Tp57577_TGAC_v2_gene39354, Tp57577_TGAC_v2_gene30248, Tp57577_TGAC_v2_gene35610,
Tp57577_TGAC_v2_gene22961, Tp57577_TGAC_v2_gene34630, Tp57577_TGAC_v2_gene7154, Tp57577_TGAC_v2_gene26080, Tp57577_TGAC_v2_gene18234, Tp57577_TGAC_v2_gene15240, Tp57577_TGAC_v2_gene30234, Tp57577_TGAC_v2_gene8618, Tp57577_TGAC_v2_gene10094, Tp57577_TGAC_v2_gene3295, Tp57577_TGAC_v2_gene25522, Tp57577_TGAC_v2_gene20734, Tp57577_TGAC_v2_gene13124, Tp57577_TGAC_v2_gene17073, Tp57577_TGAC_v2_gene17049, Tp57577_TGAC_v2_gene37357, Tp57577_TGAC_v2_gene9957, Tp57577_TGAC_v2_gene14816, Tp57577_TGAC_v2_gene40281, Tp57577_TGAC_v2_gene1813, Tp57577_TGAC_v2_gene14532, Tp57577_TGAC_v2_gene10914, Tp57577_TGAC_v2_gene33430, Tp57577_TGAC_v2_gene35083, Tp57577_TGAC_v2_gene36166,
Tp57577_TGAC_v2_gene2499, Tp57577_TGAC_v2_gene26679, Tp57577_TGAC_v2_gene25409, Tp57577_TGAC_v2_gene17543, Tp57577_TGAC_v2_gene31434, Tp57577_TGAC_v2_gene31462, Tp57577_TGAC_v2_gene12269, Tp57577_TGAC_v2_gene7386, Tp57577_TGAC_v2_gene32997, Tp57577_TGAC_v2_gene25459, Tp57577_TGAC_v2_gene40220, Tp57577_TGAC_v2_gene36692, Tp57577_TGAC_v2_gene23590, Tp57577_TGAC_v2_gene39665, Tp57577_TGAC_v2_gene16431, Tp57577_TGAC_v2_gene31740, Tp57577_TGAC_v2_gene9407, Tp57577_TGAC_v2_gene2912, Tp57577_TGAC_v2_gene35923, Tp57577_TGAC_v2_gene27192, Tp57577_TGAC_v2_gene11170, Tp57577_TGAC_v2_gene13502, Tp57577_TGAC_v2_gene36283, Tp57577_TGAC_v2_gene37181, Tp57577_TGAC_v2_gene38297,
Tp57577_TGAC_v2_gene23585, Tp57577_TGAC_v2_gene21923, Tp57577_TGAC_v2_gene36542, Tp57577_TGAC_v2_gene20773, Tp57577_TGAC_v2_gene3671, Tp57577_TGAC_v2_gene17003, Tp57577_TGAC_v2_gene2829, Tp57577_TGAC_v2_gene26203, Tp57577_TGAC_v2_gene40855, Tp57577_TGAC_v2_gene17190, Tp57577_TGAC_v2_gene5129, Tp57577_TGAC_v2_gene13384, Tp57577_TGAC_v2_gene6987, Tp57577_TGAC_v2_gene39701, Tp57577_TGAC_v2_gene6120, Tp57577_TGAC_v2_gene37682, Tp57577_TGAC_v2_gene27005, Tp57577_TGAC_v2_gene9477, Tp57577_TGAC_v2_gene17464, Tp57577_TGAC_v2_gene37926, Tp57577_TGAC_v2_gene21069, Tp57577_TGAC_v2_gene30884, Tp57577_TGAC_v2_gene1461, Tp57577_TGAC_v2_gene10830, Tp57577_TGAC_v2_gene8797,
Tp57577_TGAC_v2_gene20360, Tp57577_TGAC_v2_gene40030, Tp57577_TGAC_v2_gene38985, Tp57577_TGAC_v2_gene15888, Tp57577_TGAC_v2_gene19472, Tp57577_TGAC_v2_gene27543, Tp57577_TGAC_v2_gene18399, Tp57577_TGAC_v2_gene20895, Tp57577_TGAC_v2_gene4742, Tp57577_TGAC_v2_gene23587, Tp57577_TGAC_v2_gene21379, Tp57577_TGAC_v2_gene25756, Tp57577_TGAC_v2_gene17281, Tp57577_TGAC_v2_gene25583, Tp57577_TGAC_v2_gene39148, Tp57577_TGAC_v2_gene2885, Tp57577_TGAC_v2_gene2732, Tp57577_TGAC_v2_gene33509, Tp57577_TGAC_v2_gene6986, Tp57577_TGAC_v2_gene36519, Tp57577_TGAC_v2_gene29909, Tp57577_TGAC_v2_gene3812, Tp57577_TGAC_v2_gene16892, Tp57577_TGAC_v2_gene26761, Tp57577_TGAC_v2_gene27498,
Tp57577_TGAC_v2_gene17471, Tp57577_TGAC_v2_gene9621, Tp57577_TGAC_v2_gene17599, Tp57577_TGAC_v2_gene13581, Tp57577_TGAC_v2_gene18105, Tp57577_TGAC_v2_gene24168, Tp57577_TGAC_v2_gene35506, Tp57577_TGAC_v2_gene31678, Tp57577_TGAC_v2_gene30883, Tp57577_TGAC_v2_gene27138, Tp57577_TGAC_v2_gene23370, Tp57577_TGAC_v2_gene18222, Tp57577_TGAC_v2_gene29961, Tp57577_TGAC_v2_gene20144, Tp57577_TGAC_v2_gene18306, Tp57577_TGAC_v2_gene32367, Tp57577_TGAC_v2_gene22576, Tp57577_TGAC_v2_gene9910, Tp57577_TGAC_v2_gene4488, Tp57577_TGAC_v2_gene7857, Tp57577_TGAC_v2_gene28402, Tp57577_TGAC_v2_gene25489, Tp57577_TGAC_v2_gene16351, Tp57577_TGAC_v2_gene30849, Tp57577_TGAC_v2_gene40372,
Tp57577_TGAC_v2_gene20867, Tp57577_TGAC_v2_gene37403, Tp57577_TGAC_v2_gene34897, Tp57577_TGAC_v2_gene21422, Tp57577_TGAC_v2_gene16846, Tp57577_TGAC_v2_gene36841, Tp57577_TGAC_v2_gene36469, Tp57577_TGAC_v2_gene11648, Tp57577_TGAC_v2_gene34852, Tp57577_TGAC_v2_gene28, Tp57577_TGAC_v2_gene34334, Tp57577_TGAC_v2_gene40260, Tp57577_TGAC_v2_gene18113, Tp57577_TGAC_v2_gene16261, Tp57577_TGAC_v2_gene12157, Tp57577_TGAC_v2_gene22805, Tp57577_TGAC_v2_gene9536, Tp57577_TGAC_v2_gene19207, Tp57577_TGAC_v2_gene34335, Tp57577_TGAC_v2_gene37619, Tp57577_TGAC_v2_gene13558, Tp57577_TGAC_v2_gene5029, Tp57577_TGAC_v2_gene36789, Tp57577_TGAC_v2_gene7935, Tp57577_TGAC_v2_gene19291,
Tp57577_TGAC_v2_gene37400, Tp57577_TGAC_v2_gene21118, Tp57577_TGAC_v2_gene30692, Tp57577_TGAC_v2_gene20233, Tp57577_TGAC_v2_gene735, Tp57577_TGAC_v2_gene17083, Tp57577_TGAC_v2_gene32335, Tp57577_TGAC_v2_gene4015, Tp57577_TGAC_v2_gene32898, Tp57577_TGAC_v2_gene27439, Tp57577_TGAC_v2_gene40845, Tp57577_TGAC_v2_gene37769, Tp57577_TGAC_v2_gene9357, Tp57577_TGAC_v2_gene17076, Tp57577_TGAC_v2_gene32859, Tp57577_TGAC_v2_gene35737, Tp57577_TGAC_v2_gene33106, Tp57577_TGAC_v2_gene27141, Tp57577_TGAC_v2_gene22296, Tp57577_TGAC_v2_gene34474, Tp57577_TGAC_v2_gene31571

Regulon: Tp57577_TGAC_v2_gene24189 targets
